Photosystem I in Dolichospermum flos-aquae CCAP 1403 13F

Genome GCF_012516395.1 (Cyanobacteriota); 16 of 17 orthologous groups present.

- PsaA, Photosystem I reaction center subunit A1, PsaA (COG5701): HGD76_RS17580 (WP_168696545.1, 752 aa)
- PsaB, Photosystem I reaction center subunit A2, PsaB (COG5702): HGD76_RS17575 (WP_015081502.1, 743 aa)
- PsaC, Photosystem I reaction center iron-sulfur center subunit VII, PsaC (COG5703): HGD76_RS13825 (WP_015080270.1, 81 aa)
- PsaD, Photosystem I reaction center subunit II, PsaD (COG5704): HGD76_RS19425 (WP_015079642.1, 138 aa)
- PsaE, Photosystem I reaction center subunit IV, PsaE (COG5705): HGD76_RS07365 (WP_168695378.1, 71 aa)
- PsaF, Photosystem I reaction center subunit III, PsaF (COG5706): HGD76_RS03555 (WP_015079099.1, 164 aa)
- PsaI, Photosystem I reaction center subunit VIII, PsaI (COG5707): HGD76_RS17430 (WP_015081480.1, 46 aa)
- PsaJ, Photosystem I reaction center subunit IX, PsaJ (COG5708): HGD76_RS03560 (WP_015079100.1, 48 aa)
- PsaK, Photosystem I reaction center subunit X, PsaK (COG5709): HGD76_RS06275 (WP_168695274.1, 82 aa), HGD76_RS22240 (WP_015078175.1, 86 aa)
- PsaL, Photosystem I reaction center subunit XI, PsaL (COG5710): HGD76_RS03565 (WP_015079101.1, 153 aa)
- Ycf4, Photosystem I assembly protein Ycf4 (COG5712): HGD76_RS13630 (WP_015080308.1, 189 aa)
- Ycf3, Photosystem I assembly protein Ycf3, contains TPR repeats (COG5713): HGD76_RS03580 (WP_233467029.1, 586 aa), HGD76_RS21320 (WP_168696961.1, 173 aa)
- Ycf37, Photosystem I assembly protein Ycf37, contains TPR repeats (COG5714): HGD76_RS03640 (WP_168694990.1, 683 aa), HGD76_RS16730 (WP_168696451.1, 779 aa), HGD76_RS19740 (WP_168631842.1, 286 aa), HGD76_RS21860 (WP_168697024.1, 719 aa), HGD76_RS23610 (WP_015079975.1, 174 aa)
- Ycf33, Photosystem I auxiliary component Ycf33, involved in cyclic electron transport (COG5715): HGD76_RS10520 (WP_015079326.1, 68 aa)
- LHCA5, Photosystem I light harvesting complex protein, LHCA5/LHCA6/HLI5/Ycf17 family (COG5743): HGD76_RS01650 (WP_148762713.1, 388 aa), HGD76_RS14480 (WP_015083487.1, 56 aa), HGD76_RS19705 (WP_168696779.1, 60 aa), HGD76_RS22535 (WP_148764697.1, 70 aa)
- PsaX, Photosystem I protein PsaX (COG5745): HGD76_RS24235 (WP_015081431.1, 39 aa)
Not found in this genome: PsaM (COG5711)
